7-cyano-7-deazaguanine biosynthesis in Rhizobium esperanzae

Class: Purine metabolism. Proteins placed by automatic annotation (unreviewed entries).

Member: 6-carboxytetrahydropterin synthase (EC 4.1.2.50). Genes: GGE15_007290 (A0A7W6XYV6)
  7,8-dihydroneopterin 3'-triphosphate + H2O = 6-carboxy-5,6,7,8-tetrahydropterin + triphosphate + acetaldehyde + 2 H(+) [RHEA:27966]
Member: 7-carboxy-7-deazaguanine synthase (EC 4.3.99.3). Genes: queE (GGE15_007291, A0A7W6Y1R4)
  6-carboxy-5,6,7,8-tetrahydropterin + H(+) = 7-carboxy-7-carbaguanine + NH4(+) [RHEA:27974]
Member: 7-cyano-7-deazaguanine synthase (EC 6.3.4.20). Genes: queC (GGE15_007289, A0A7W6XZS7)
  7-carboxy-7-carbaguanine + NH4(+) + 2 ATP = 7-cyano-7-carbaguanine + 2 AMP + 2 diphosphate + 2 H(+) [RHEA:27982]
